L-phenylalanine biosynthesis in Allobosea caraganae

Class: Amino-acid biosynthesis. Proteins placed by automatic annotation (unreviewed entries).

Sub-pathway: phenylpyruvate from prephenate
Step 1 of 1: prephenate dehydratase (EC 4.2.1.51). Genes: DWE98_09180 (A0A370L759)
  prephenate + H(+) = 3-phenylpyruvate + CO2 + H2O [RHEA:21648]
